One subsystem of EMBL GEMs Bathymodiolus platifrons methanotrophic gill symbiont HPD1508 B01 01, a genome-scale metabolic model of Bathymodiolus platifrons methanotrophic gill symbiont HPD1508 B01 01: 12 reactions and 6 genes.
The model file names no subsystems; reactions are grouped by the subsystem or pathway that their identifiers have in BiGG, VMH, KEGG or MetaCyc, so a group may be only a fragment of its pathway.

1. Murein D,D-carboxypeptidase (murein5p3p) (periplasm), EC 3.4.16.4
   H2O + Two linked disacharide pentapeptide and tripeptide murein units (uncrosslinked, middle of chain) => D-Alanine + Two linked disacharide tetrapeptide and tripeptide murein units (uncrosslinked, middle of chain)  (periplasm)
   Genes: WP_087870687.1

2. Murein L,D-carboxypeptidase (murein4p3p) (periplasm), EC 3.4.17.13
   H2O + Two linked disacharide tetrapeptide and tripeptide murein units (uncrosslinked, middle of chain) => D-Alanine + Two linked disacharide tripeptide murein units (uncrosslinked, middle of chain)  (periplasm)

3. Murein polymerizing transglycosylase
   2 Undecaprenyl-diphospho-N-acetylmuramoyl-(N-acetylglucosamine)-L-ala-D-glu-meso-2,6-diaminopimeloyl-D-ala-D-ala [cytosol] => 2 H+ [cytosol] + 2 Undecaprenyl diphosphate [cytosol] + Two linked disacharide pentapeptide murein units (uncrosslinked, middle of chain) [periplasm]
   Genes: WP_087869710.1 or WP_087870590.1 or (WP_087869544.1 and WP_087869710.1) or (WP_087869544.1 and WP_087870590.1)

4. Murein crosslinking transpeptidase 1A:(A2pm->D-ala) (periplasm)
   Two linked disacharide pentapeptide murein units (uncrosslinked, middle of chain) => D-Alanine + Two disacharide linked murein units, pentapeptide crosslinked tetrapeptide (A2pm->D-ala) (middle of chain)  (periplasm)
   Genes: WP_087869305.1 or WP_087869710.1 or WP_087870131.1 or WP_087870590.1

5. Murein D,D-carboxypeptidase (murein5px4p) (periplasm), EC 3.4.16.4
   H2O + Two disacharide linked murein units, pentapeptide crosslinked tetrapeptide (A2pm->D-ala) (middle of chain) => D-Alanine + Two disacharide linked murein units, tetrapeptide corsslinked tetrapeptide (A2pm->D-ala) (middle of chain)  (periplasm)
   Genes: WP_087870687.1

6. Murein crosslinking transpeptidase 1B:(A2pm->A2pm) (periplasm)
   Two linked disacharide pentapeptide murein units (uncrosslinked, middle of chain) => D-Alanyl-D-alanine + Two disacharide linked murein units, pentapeptide corsslinked tripeptide (A2pm->A2pm) (middle of chain)  (periplasm)
   Genes: WP_087869710.1 or WP_087870590.1

7. Murein D,D-carboxypeptidase (murein5p5p) (periplasm), EC 3.4.16.4
   H2O + Two linked disacharide pentapeptide murein units (uncrosslinked, middle of chain) => D-Alanine + Two linked disacharide pentapeptide and tetrapeptide murein units (uncrosslinked, middle of chain)  (periplasm)
   Genes: WP_087870687.1

8. Murein D,D-carboxypeptidase (murein5p4p) (periplasm), EC 3.4.16.4
   H2O + Two linked disacharide pentapeptide and tetrapeptide murein units (uncrosslinked, middle of chain) => D-Alanine + Two linked disacharide tetrapeptide murein units (uncrosslinked, middle of chain)  (periplasm)
   Genes: WP_087870687.1

9. Murein L,D-carboxypeptidase (murein4p4p) (periplasm), EC 3.4.17.13
   H2O + Two linked disacharide tetrapeptide murein units (uncrosslinked, middle of chain) => D-Alanine + Two linked disacharide tetrapeptide and tripeptide murein units (uncrosslinked, middle of chain)  (periplasm)

10. Murein polymerizing transglycosylase 2 (three linked units)
   Undecaprenyl-diphospho-N-acetylmuramoyl-(N-acetylglucosamine)-L-ala-D-glu-meso-2,6-diaminopimeloyl-D-ala-D-ala [cytosol] + Two linked disacharide pentapeptide murein units (uncrosslinked, middle of chain) [periplasm] => H+ [cytosol] + Undecaprenyl diphosphate [cytosol] + Three linked disacharide pentapeptide murein units (uncrosslinked, middle of chain) [periplasm]
   Genes: WP_087869710.1 or WP_087870590.1 or (WP_087869544.1 and WP_087869710.1) or (WP_087869544.1 and WP_087870590.1)

11. Murein crosslinking transpeptidase 1A:(A2pm->D-ala) (periplasm)
   Three linked disacharide pentapeptide murein units (uncrosslinked, middle of chain) => 2 D-Alanine + Three disacharide linked murein units (pentapeptide crosslinked tetrapeptide (A2pm->D-ala) tetrapeptide corsslinked tetrapeptide (A2pm->D-ala)) (middle of chain)  (periplasm)
   Genes: WP_087869305.1 or WP_087869710.1 or WP_087870131.1 or WP_087870590.1

12. Murein D,D-carboxypeptidase (murein5px4px4p) (periplasm), EC 3.4.16.4
   H2O + Three disacharide linked murein units (pentapeptide crosslinked tetrapeptide (A2pm->D-ala) tetrapeptide corsslinked tetrapeptide (A2pm->D-ala)) (middle of chain) => D-Alanine + Three disacharide linked murein units (tetrapeptide crosslinked tetrapeptide (A2pm->D-ala) & tetrapeptide corsslinked tetrapeptide (A2pm->D-ala)) (middle of chain)  (periplasm)
   Genes: WP_087870687.1

Subsystem: Murein Biosynthesis